Organism: Salibacter halophilus. Proteins placed by automatic annotation (unreviewed entries).

Sub-pathway: (S)-3-hydroxy-3-methylglutaryl-CoA from (R)-mevalonate
Step 1 of 1: hydroxymethylglutaryl-CoA reductase (EC 1.1.1.88). Genes: F3059_11055 (A0A6N6M6D8)
  (R)-mevalonate + 2 NAD(+) + CoA = (3S)-3-hydroxy-3-methylglutaryl-CoA + 2 NADH + 2 H(+) [RHEA:14833]

Pathway: (R)-mevalonate degradation (metabolic intermediate metabolism) in Salibacter halophilus.
